Coenzyme F420 biosynthesis in Ornithinimicrobium cerasi

Class: Cofactor biosynthesis. Proteins placed by automatic annotation (unreviewed entries).

Member: phosphoenolpyruvate guanylyltransferase (EC 2.7.7.105). Genes: fbiD (SAMN05421879_104242, A0A285VM72)
  phosphoenolpyruvate + GTP + H(+) = enolpyruvoyl-2-diphospho-5'-guanosine + diphosphate [RHEA:30519]
